# Glycolysis / Gluconeogenesis - Deinococcus maricopensis
KEGG pathway dmr00010
Organism: Deinococcus maricopensis (Prokaryotes > Bacteria > Deinococcota > Deinococcus)
Genes are placed on KEGG's reference pathway by orthology. The organism may not use every step.
Class: Metabolism > Carbohydrate metabolism

Glycolysis is the process of converting glucose into pyruvate and generating small amounts of ATP (energy) and NADH (reducing power). It is a central pathway that produces important precursor metabolites: six-carbon compounds of glucose-6P and fructose-6P and three-carbon compounds of glycerone-P, glyceraldehyde-3P, glycerate-3P, phosphoenolpyruvate, and pyruvate. Acetyl-CoA, another important precursor metabolite, is produced by oxidative decarboxylation of pyruvate. When the enzyme genes of this pathway are examined in completely sequenced genomes, the reaction steps of three-carbon compounds from glycerone-P to pyruvate form a conserved core module, which is found in almost all organisms and which sometimes contains operon structures in bacterial genomes. Gluconeogenesis is a synthesis pathway of glucose from noncarbohydrate precursors. It is essentially a reversal of glycolysis with minor variations of alternative paths.

## Glycolysis (Embden-Meyerhof pathway), glucose => pyruvate (module M00001, complete in this genome)
Step 1: alpha-D-Glucose => alpha-D-Glucose 6-phosphate. ATP + alpha-D-Glucose <=> ADP + alpha-D-Glucose 6-phosphate (R01786, EC 2.7.1.2). Catalysed by glucokinase: Deima_2984. Alternatively: Polyphosphate + alpha-D-Glucose <=> Polyphosphate + alpha-D-Glucose 6-phosphate (R02189, EC 2.7.1.63). Catalysed by polyphosphate glucokinase: Deima_2807.
Step 2: alpha-D-Glucose 6-phosphate <=> D-Fructose 6-phosphate (R13199, EC 5.3.1.9). Catalysed by glucose-6-phosphate isomerase: Deima_2445.
Step 3: D-Fructose 6-phosphate => D-Fructose 1,6-bisphosphate. ATP + D-Fructose 6-phosphate <=> ADP + D-Fructose 1,6-bisphosphate (R00756, EC 2.7.1.11). Catalysed by 6-phosphofructokinase 1: Deima_0485.
Step 4: D-Fructose 1,6-bisphosphate <=> Glycerone phosphate + D-Glyceraldehyde 3-phosphate (R01068, EC 4.1.2.13). Catalysed by fructose-bisphosphate aldolase, class II: Deima_0047.
Step 5: Glycerone phosphate <=> D-Glyceraldehyde 3-phosphate. D-Glyceraldehyde 3-phosphate <=> Glycerone phosphate (R01015, EC 5.3.1.1). Catalysed by triosephosphate isomerase (TIM): Deima_1818.
Step 6: D-Glyceraldehyde 3-phosphate <=> 3-Phospho-D-glyceroyl phosphate. D-Glyceraldehyde 3-phosphate + Orthophosphate + NAD+ <=> 3-Phospho-D-glyceroyl phosphate + NADH + H+ (R01061, EC 1.2.1.12). Catalysed by glyceraldehyde 3-phosphate dehydrogenase (phosphorylating): Deima_1820.
Step 7: 3-Phospho-D-glyceroyl phosphate <=> 3-Phospho-D-glycerate. ATP + 3-Phospho-D-glycerate <=> ADP + 3-Phospho-D-glyceroyl phosphate (R01512, EC 2.7.2.3). Catalysed by phosphoglycerate kinase: Deima_1819.
Step 8: 3-Phospho-D-glycerate <=> 2-Phospho-D-glycerate. 2-Phospho-D-glycerate <=> 3-Phospho-D-glycerate (R01518, EC 5.4.2.11, 5.4.2.12). Catalysed by 2,3-bisphosphoglycerate-dependent phosphoglycerate mutase: Deima_1195; 2,3-bisphosphoglycerate-independent phosphoglycerate mutase: Deima_0057.
Step 9: 2-Phospho-D-glycerate <=> Phosphoenolpyruvate. 2-Phospho-D-glycerate <=> Phosphoenolpyruvate + H2O (R00658, EC 4.2.1.11). Catalysed by enolase 1/2/3: Deima_0003.
Step 10: Phosphoenolpyruvate => Pyruvate. ATP + Pyruvate <=> ADP + Phosphoenolpyruvate (R00200, EC 2.7.1.40). Catalysed by pyruvate kinase: Deima_0004.

## Gluconeogenesis, oxaloacetate => fructose-6P (module M00003, complete in this genome)
Step 1: Oxaloacetate => Phosphoenolpyruvate. ATP + Oxaloacetate <=> ADP + Phosphoenolpyruvate + CO2 (R00341, EC 4.1.1.49). Catalysed by phosphoenolpyruvate carboxykinase (ATP): Deima_1798.
Step 2: Phosphoenolpyruvate <=> 2-Phospho-D-glycerate. Reaction R00658 (Deima_0003), as in step 9 of module M00001.
Step 3: 2-Phospho-D-glycerate <=> 3-Phospho-D-glycerate. Reaction R01518 (Deima_1195, Deima_0057), as in step 8 of module M00001.
Step 4: 3-Phospho-D-glycerate <=> 3-Phospho-D-glyceroyl phosphate. Reaction R01512 (Deima_1819), as in step 7 of module M00001.
Step 5: 3-Phospho-D-glyceroyl phosphate <=> D-Glyceraldehyde 3-phosphate. Reaction R01061 (Deima_1820), as in step 6 of module M00001.
Step 6: D-Glyceraldehyde 3-phosphate <=> Glycerone phosphate. Reaction R01015 (Deima_1818), as in step 5 of module M00001.
Step 7: Glycerone phosphate + D-Glyceraldehyde 3-phosphate <=> D-Fructose 1,6-bisphosphate. Reaction R01068 (Deima_0047), as in step 4 of module M00001.
Step 8: D-Fructose 1,6-bisphosphate => D-Fructose 6-phosphate. D-Fructose 1,6-bisphosphate + H2O <=> D-Fructose 6-phosphate + Orthophosphate (R00762, EC 3.1.3.11). Catalysed by fructose-1,6-bisphosphatase II: Deima_1391.

## Pyruvate oxidation, pyruvate => acetyl-CoA (module M00307, complete in this genome)
Step 1: Pyruvate + Thiamin diphosphate => 2-(alpha-Hydroxyethyl)thiamine diphosphate. Pyruvate + Thiamin diphosphate <=> 2-(alpha-Hydroxyethyl)thiamine diphosphate + CO2 (R00014, EC 1.2.4.1). Catalysed by pyruvate dehydrogenase E1 component subunit alpha: Deima_1098; pyruvate dehydrogenase E1 component subunit beta: Deima_1097; pyruvate dehydrogenase E1 component: Deima_0995.
Step 2: 2-(alpha-Hydroxyethyl)thiamine diphosphate + Enzyme N6-(lipoyl)lysine <=> [Dihydrolipoyllysine-residue acetyltransferase] S-acetyldihydrolipoyllysine + Thiamin diphosphate (R03270, EC 1.2.4.1). Catalysed by pyruvate dehydrogenase E1 component subunit alpha: Deima_1098; pyruvate dehydrogenase E1 component subunit beta: Deima_1097; pyruvate dehydrogenase E1 component: Deima_0995.
Step 3: [Dihydrolipoyllysine-residue acetyltransferase] S-acetyldihydrolipoyllysine <=> Acetyl-CoA + Enzyme N6-(dihydrolipoyl)lysine. Acetyl-CoA + Enzyme N6-(dihydrolipoyl)lysine <=> CoA + [Dihydrolipoyllysine-residue acetyltransferase] S-acetyldihydrolipoyllysine (R02569, EC 2.3.1.12). Catalysed by pyruvate dehydrogenase E2 component (dihydrolipoyllysine-residue acetyltransferase): Deima_0994.
- Alternative to steps 1-3: Pyruvate => Acetyl-CoA. Pyruvate + CoA + NAD+ <=> Acetyl-CoA + CO2 + NADH + H+ (R00209, EC 1.2.1.104). Catalysed by pyruvate dehydrogenase E1 component subunit alpha: Deima_1098; pyruvate dehydrogenase E1 component subunit beta: Deima_1097; pyruvate dehydrogenase E1 component: Deima_0995; dihydrolipoyl dehydrogenase: Deima_0504, Deima_2793; pyruvate dehydrogenase E2 component (dihydrolipoyllysine-residue acetyltransferase): Deima_0994.
Step 4: Enzyme N6-(dihydrolipoyl)lysine <=> Enzyme N6-(lipoyl)lysine. Enzyme N6-(dihydrolipoyl)lysine + NAD+ <=> Enzyme N6-(lipoyl)lysine + NADH + H+ (R07618, EC 1.8.1.4). Catalysed by dihydrolipoyl dehydrogenase: Deima_0504, Deima_2793.

## Further reactions
- alpha-D-Glucose <=> beta-D-Glucose (R01602, EC 5.1.3.3). Catalysed by aldose 1-epimerase: Deima_2548, Deima_1138.
- beta-D-Glucose => beta-D-Glucose 6-phosphate. ATP + beta-D-Glucose <=> ADP + beta-D-Glucose 6-phosphate (R01600, EC 2.7.1.2). Catalysed by glucokinase: Deima_2984.
- beta-D-Glucose => beta-D-Glucose 6-phosphate. Polyphosphate + beta-D-Glucose <=> Polyphosphate + beta-D-Glucose 6-phosphate (R02187, EC 2.7.1.63). Catalysed by polyphosphate glucokinase: Deima_2807.
- alpha-D-Glucose 6-phosphate <=> beta-D-Glucose 6-phosphate (R02739, EC 5.3.1.9). Catalysed by glucose-6-phosphate isomerase: Deima_2445.
- alpha-D-Glucose 6-phosphate <=> beta-D-Fructose 6-phosphate (R02740, EC 5.3.1.9). Catalysed by glucose-6-phosphate isomerase: Deima_2445.
- Pyruvate <=> Phosphoenolpyruvate. ATP + Pyruvate + Orthophosphate <=> AMP + Phosphoenolpyruvate + Diphosphate (R00206, EC 2.7.9.1). Catalysed by pyruvate, orthophosphate dikinase: Deima_0336.
- Acetate => Acetyl-CoA. ATP + Acetate + CoA <=> AMP + Diphosphate + Acetyl-CoA (R00235, EC 6.2.1.1). Catalysed by acetyl-CoA synthetase: Deima_0191, Deima_0297, Deima_2039.
- Acetaldehyde <=> Acetate. Acetaldehyde + NAD+ + H2O <=> Acetate + NADH + H+ (R00710, EC 1.2.1.3). Catalysed by aldehyde dehydrogenase (NAD+): Deima_1008.
- (S)-Lactate <=> Pyruvate. (S)-Lactate + NAD+ <=> Pyruvate + NADH + H+ (R00703, EC 1.1.1.27). Catalysed by L-lactate dehydrogenase: Deima_3081.
- D-Glucose 1-phosphate <=> alpha-D-Glucose 6-phosphate (R00959, EC 5.4.2.2). Catalysed by phosphoglucomutase: Deima_1394.
- D-Glucose => alpha-D-Glucose 6-phosphate. Protein N(pi)-phospho-L-histidine + D-Glucose <=> Protein histidine + alpha-D-Glucose 6-phosphate (R02738, EC 2.7.1.199). Catalysed by glucose PTS system EIICBA or EIICB component: Deima_0543.

## Modules complete in this genome
- Glycolysis, core module involving three-carbon compounds (M00002)
- Gluconeogenesis, oxaloacetate => fructose-6P (M00003)
- Glycolysis (Embden-Meyerhof pathway), glucose => pyruvate (M00001)
- Pyruvate oxidation, pyruvate => acetyl-CoA (M00307)
